DUMP biosynthesis in Thermodesulfovibrio yellowstonii DSM 11347

Class: Pyrimidine metabolism. Proteins placed by automatic annotation (unreviewed entries).

Sub-pathway: dUMP from dCTP (dUTP route)
Step 1 of 2: dCTP deaminase (EC 3.5.4.13). Genes: dcd (THEYE_A1937, B5YI96)
  dCTP + H2O + H(+) = dUTP + NH4(+) [RHEA:22680]
